Solute transport > carrier-mediated transport > BART superfamily
Spirodela polyrhiza, MapMan bin assignment (PLAZA 5.0)

Identifier: 24.2.5
Parent bin: Solute transport > carrier-mediated transport
Child terms with annotated genes: Solute transport > carrier-mediated transport > BART superfamily > BASS family (7); Solute transport > carrier-mediated transport > BART superfamily > AEC family (11)

Solute transport > carrier-mediated transport > BART superfamily > BASS family (7):
Spipo27G0017300, Spipo21G0010500, Spipo0G0005400, Spipo4G0115600, Spipo4G0044500, Spipo17G0018800, Spipo4G0043200

Solute transport > carrier-mediated transport > BART superfamily > AEC family (11):
Spipo29G0011300, Spipo28G0006100, Spipo4G0091500, Spipo6G0057700, Spipo1G0054100, Spipo0G0150000, Spipo14G0039300, Spipo19G0020700, Spipo0G0181500, Spipo15G0027400, Spipo3G0023400
